One subsystem of EMBL GEMs Geodermatophilus saharensis DSM 45423, a genome-scale metabolic model of Geodermatophilus saharensis DSM 45423: 87 reactions and 49 genes.
The model file names no subsystems; reactions are grouped by the subsystem or pathway that their identifiers have in BiGG, VMH, KEGG or MetaCyc, so a group may be only a fragment of its pathway.

1. 1,2 diacylglycerol transport via flipping (periplasm to cytoplasm, n-C16:0)
   1,2-Diacyl-sn-glycerol (dihexadecanoyl, n-C16:0) [periplasm] => 1,2-Diacyl-sn-glycerol (dihexadecanoyl, n-C16:0) [cytosol]

2. 1,2 diacylglycerol transport via flipping (periplasm to cytoplasm, n-C18:0)
   1,2-Diacyl-sn-glycerol (dioctadecanoyl, n-C18:0) [periplasm] => 1,2-Diacyl-sn-glycerol (dioctadecanoyl, n-C18:0) [cytosol]

3. 2-Acyl-sn-glycero-3-phosphoethanolamine (n-C12:0) transporter via facilitated diffusion (periplasm)
   2-Acyl-sn-glycero-3-phosphoethanolamine (n-C12:0) [periplasm] => 2-Acyl-sn-glycero-3-phosphoethanolamine (n-C12:0) [cytosol]

4. 2-Acyl-sn-glycero-3-phosphoethanolamine (n-C14:0) transporter via facilitated diffusion (periplasm)
   2-Acyl-sn-glycero-3-phosphoethanolamine (n-C14:0) [periplasm] => 2-Acyl-sn-glycero-3-phosphoethanolamine (n-C14:0) [cytosol]

5. 2-Acyl-sn-glycero-3-phosphoethanolamine (n-C14:1) transporter via facilitated diffusion (periplasm)
   2-Acyl-sn-glycero-3-phosphoethanolamine (n-C14:1) [periplasm] => 2-Acyl-sn-glycero-3-phosphoethanolamine (n-C14:1) [cytosol]

6. 2-Acyl-sn-glycero-3-phosphoethanolamine (n-C16:0) transporter via facilitated diffusion (periplasm)
   2-Acyl-sn-glycero-3-phosphoethanolamine (n-C16:0) [periplasm] => 2-Acyl-sn-glycero-3-phosphoethanolamine (n-C16:0) [cytosol]

7. 2-Acyl-sn-glycero-3-phosphoethanolamine (n-C16:1) transporter via facilitated diffusion (periplasm)
   2-Acyl-sn-glycero-3-phosphoethanolamine (n-C16:1) [periplasm] => 2-Acyl-sn-glycero-3-phosphoethanolamine (n-C16:1) [cytosol]

8. 2-Acyl-sn-glycero-3-phosphoethanolamine (n-C18:0) transporter via facilitated diffusion (periplasm)
   2-Acyl-sn-glycero-3-phosphoethanolamine (n-C18:0) [periplasm] => 2-Acyl-sn-glycero-3-phosphoethanolamine (n-C18:0) [cytosol]

9. 2-Acyl-sn-glycero-3-phosphoethanolamine (n-C18:1) transporter via facilitated diffusion (periplasm)
   2-Acyl-sn-glycero-3-phosphoethanolamine (n-C18:1) [periplasm] => 2-Acyl-sn-glycero-3-phosphoethanolamine (n-C18:1) [cytosol]

10. 2-Acyl-sn-glycero-3-phosphoglycerol (n-C12:0) transporter via facilitated diffusion (periplasm)
   2-Acyl-sn-glycero-3-phosphoglycerol (n-C12:0) [periplasm] => 2-Acyl-sn-glycero-3-phosphoglycerol (n-C12:0) [cytosol]

11. 2-Acyl-sn-glycero-3-phosphoglycerol (n-C14:0) transporter via facilitated diffusion (periplasm)
   2-Acyl-sn-glycero-3-phosphoglycerol (n-C14:0) [periplasm] => 2-Acyl-sn-glycero-3-phosphoglycerol (n-C14:0) [cytosol]

12. 2-Acyl-sn-glycero-3-phosphoglycerol (n-C14:1) transporter via facilitated diffusion (periplasm)
   2-Acyl-sn-glycero-3-phosphoglycerol (n-C14:1) [periplasm] => 2-Acyl-sn-glycero-3-phosphoglycerol (n-C14:1) [cytosol]

13. 2-Acyl-sn-glycero-3-phosphoglycerol (n-C16:0) transporter via facilitated diffusion (periplasm)
   2-Acyl-sn-glycero-3-phosphoglycerol (n-C16:0) [periplasm] => 2-Acyl-sn-glycero-3-phosphoglycerol (n-C16:0) [cytosol]

14. 2-Acyl-sn-glycero-3-phosphoglycerol (n-C16:1) transporter via facilitated diffusion (periplasm)
   2-Acyl-sn-glycero-3-phosphoglycerol (n-C16:1) [periplasm] => 2-Acyl-sn-glycero-3-phosphoglycerol (n-C16:1) [cytosol]

15. 2-Acyl-sn-glycero-3-phosphoglycerol (n-C18:0) transporter via facilitated diffusion (periplasm)
   2-Acyl-sn-glycero-3-phosphoglycerol (n-C18:0) [periplasm] => 2-Acyl-sn-glycero-3-phosphoglycerol (n-C18:0) [cytosol]

16. 2-Acyl-sn-glycero-3-phosphoglycerol (n-C18:1) transporter via facilitated diffusion (periplasm)
   2-Acyl-sn-glycero-3-phosphoglycerol (n-C18:1) [periplasm] => 2-Acyl-sn-glycero-3-phosphoglycerol (n-C18:1) [cytosol]

17. 4-hydroxybenzoaldehyde transport in via proton symport  (periplasm)
   H+ [periplasm] + 4-Hydroxybenzaldehyde [periplasm] => H+ [cytosol] + 4-Hydroxybenzaldehyde [cytosol]

18. 4 hydroxyphenylacetate transport in via proton symport periplasm
   H+ [periplasm] + 4-Hydroxyphenylacetate [periplasm] => H+ [cytosol] + 4-Hydroxyphenylacetate [cytosol]
   Genes: WP_089403783.1

19. Adenosine transport in via proton symport (periplasm)
   Adenosine [periplasm] + H+ [periplasm] <=> Adenosine [cytosol] + H+ [cytosol]

20. D-alanyl-D-alanine (DalaDala) transport via ABC system (periplasm)
   ATP [cytosol] + H2O [cytosol] + D-Alanyl-D-alanine [periplasm] => ADP [cytosol] + D-Alanyl-D-alanine [cytosol] + H+ [cytosol] + Phosphate [cytosol]
   Genes: (WP_089404759.1 and WP_089405843.1 and WP_089405937.1 and WP_089406039.1 and WP_089406040.1) or (WP_089405843.1 and WP_089405937.1 and WP_089406037.1 and WP_089406039.1 and WP_089406040.1)

21. L-arginine transport out via proton antiport (cytoplasm to periplasm)
   L-Arginine [cytosol] + H+ [periplasm] => H+ [cytosol] + L-Arginine [periplasm]
   Genes: WP_089402281.1

22. L-aspartate transport in via proton symport (periplasm)
   L-Aspartate [periplasm] + H+ [periplasm] => L-Aspartate [cytosol] + H+ [cytosol]
   Genes: WP_089403018.1

23. Benzyl alcohol transport in via proton symport (periplasm)
   H+ [periplasm] + Benzyl alcohol [periplasm] => H+ [cytosol] + Benzyl alcohol [cytosol]

24. Calcium transport via ABC system (periplasm), EC 3.6.3.8
   ATP [cytosol] + H2O [cytosol] + Calcium [periplasm] => ADP [cytosol] + Calcium [cytosol] + H+ [cytosol] + Phosphate [cytosol]
   Genes: WP_089403846.1

25. L-Cysteinylglycine (Cys-Gly) transport via ABC system (periplasm)
   ATP [cytosol] + H2O [cytosol] + Cys-Gly [periplasm] => ADP [cytosol] + Cys-Gly [cytosol] + H+ [cytosol] + Phosphate [cytosol]
   Genes: (WP_089404759.1 and WP_089405843.1 and WP_089405937.1 and WP_089406039.1 and WP_089406040.1) or (WP_089405843.1 and WP_089405937.1 and WP_089406037.1 and WP_089406039.1 and WP_089406040.1)

26. Citrate transport via succinate antiport (periplasm)
   Succinate [cytosol] + Citrate [periplasm] => Citrate [cytosol] + Succinate [periplasm]
   Genes: WP_089404692.1

27. CO2 transporter via diffusion (periplasm)
   CO2 [periplasm] <=> CO2 [cytosol]
   Genes: none (spontaneous)

28. Copper transport via ABC system (periplasm), EC 3.6.3.4
   ATP [cytosol] + H2O [cytosol] + Cu2+ [periplasm] => ADP [cytosol] + Cu2+ [cytosol] + H+ [cytosol] + Phosphate [cytosol]
   Genes: WP_089404056.1 and WP_089404966.1 and WP_089404968.1

29. Cytidine transport in via proton symport (periplasm)
   Cytidine [periplasm] + H+ [periplasm] <=> Cytidine [cytosol] + H+ [cytosol]

30. D-alanine transport in via proton symport (periplasm)
   D-Alanine [periplasm] + H+ [periplasm] => D-Alanine [cytosol] + H+ [cytosol]

31. D-arabinose transport via proton antiport (periplasm)
   H+ [periplasm] + D Arabinose [cytosol] => H+ [cytosol] + D Arabinose [periplasm]
   Genes: WP_089403193.1 or WP_089406207.1

32. Iron (II) transport via ABC system (GTP) (periplasm)
   GTP [cytosol] + H2O [cytosol] + Fe2+ [periplasm] => Fe2+ [cytosol] + GDP [cytosol] + H+ [cytosol] + Phosphate [cytosol]
   Genes: WP_089404537.1

33. Iron (III) transport via ABC system (GTP) (periplasm)
   GTP [cytosol] + H2O [cytosol] + Fe3+ [periplasm] => Fe3+ [cytosol] + GDP [cytosol] + H+ [cytosol] + Phosphate [cytosol]
   Genes: WP_089404537.1

34. Enterochelin transport2 via ABC system periplasm
   ATP [cytosol] + Enterochelin [cytosol] + H2O [cytosol] => ADP [cytosol] + H+ [cytosol] + Phosphate [cytosol] + Enterochelin [periplasm]
   Genes: WP_089405043.1

35. Enterochelin transport (secretion)
   Enterochelin [cytosol] + H+ [periplasm] => H+ [cytosol] + Enterochelin [periplasm]
   Genes: WP_089405277.1

36. D-gluconate transport via proton symport, reversible (periplasm)
   D-Gluconate [periplasm] + H+ [periplasm] <=> D-Gluconate [cytosol] + H+ [cytosol]
   Genes: WP_089405575.1

37. D-glucuronate transport via proton symport, reversible (periplasm)
   D-Glucuronate [periplasm] + H+ [periplasm] <=> D-Glucuronate [cytosol] + H+ [cytosol]
   Genes: WP_089403544.1

38. L-glutamate transport via proton symport, reversible (periplasm)
   L-Glutamate [periplasm] + H+ [periplasm] <=> L-Glutamate [cytosol] + H+ [cytosol]
   Genes: WP_089403018.1

39. Guanosine transport in via proton symport (periplasm)
   Guanosine [periplasm] + H+ [periplasm] => Guanosine [cytosol] + H+ [cytosol]

40. H2O transport via diffusion (periplasm)
   H2O [periplasm] <=> H2O [cytosol]
   Genes: WP_089406169.1 (can also be spontaneous)

41. Hexanoate transport via proton symport, reversible (periplasm)
   H+ [periplasm] + Hexanoate (n-C6:0) [periplasm] <=> H+ [cytosol] + Hexanoate (n-C6:0) [cytosol]

42. Na+/myo-inositol symporter (periplasm)
   Myo-Inositol [periplasm] + Sodium [periplasm] => Myo-Inositol [cytosol] + Sodium [cytosol]
   Genes: WP_089402476.1

43. L-leucine transport via ABC system (periplasm)
   ATP [cytosol] + H2O [cytosol] + L-Leucine [periplasm] => ADP [cytosol] + H+ [cytosol] + L-Leucine [cytosol] + Phosphate [cytosol]
   Genes: WP_089403856.1 and WP_089406052.1 and WP_089406082.1 and WP_089406083.1

44. L-leucine reversible transport via proton symport (periplasm)
   H+ [periplasm] + L-Leucine [periplasm] <=> H+ [cytosol] + L-Leucine [cytosol]

45. L-lysine transport out via proton antiport (cytoplasm to periplasm)
   L-Lysine [cytosol] + H+ [periplasm] => H+ [cytosol] + L-Lysine [periplasm]
   Genes: WP_089402281.1

46. Manganese (Mn+2) transport in via proton symport (periplasm)
   H+ [periplasm] + Mn2+ [periplasm] => H+ [cytosol] + Mn2+ [cytosol]
   Genes: WP_089405375.1

47. Phosphatidate transport via ABC system (n-C16:0, periplasm)
   ATP [cytosol] + H2O [cytosol] + 1,2-dihexadecanoyl-sn-glycerol 3-phosphate [cytosol] => ADP [cytosol] + H+ [cytosol] + Phosphate [cytosol] + 1,2-dihexadecanoyl-sn-glycerol 3-phosphate [periplasm]
   Genes: WP_089405638.1

48. Phosphatidate transport via ABC system (n-C18:0, periplasm)
   ATP [cytosol] + H2O [cytosol] + 1,2-dioctadecanoyl-sn-glycerol 3-phosphate [cytosol] => ADP [cytosol] + H+ [cytosol] + Phosphate [cytosol] + 1,2-dioctadecanoyl-sn-glycerol 3-phosphate [periplasm]
   Genes: WP_089405638.1

49. Phenylacetic acid transport via sodium symport MSF
   Sodium [periplasm] + Phenylacetic acid [periplasm] <=> Sodium [cytosol] + Phenylacetic acid [cytosol]

50. Phosphatidylethanolamine transport via ABC system (n-C12:0, periplasm)
   ATP [cytosol] + H2O [cytosol] + Phosphatidylethanolamine (didodecanoyl, n-C12:0) [cytosol] => ADP [cytosol] + H+ [cytosol] + Phosphate [cytosol] + Phosphatidylethanolamine (didodecanoyl, n-C12:0) [periplasm]
   Genes: WP_089405044.1 or WP_089405638.1

51. Phosphatidylethanolamine transport via ABC system (n-C14:0, periplasm)
   ATP [cytosol] + H2O [cytosol] + Phosphatidylethanolamine (ditetradecanoyl, n-C14:0) [cytosol] => ADP [cytosol] + H+ [cytosol] + Phosphate [cytosol] + Phosphatidylethanolamine (ditetradecanoyl, n-C14:0) [periplasm]
   Genes: WP_089405638.1

52. Phosphatidylethanolamine transport via ABC system (n-C14:1, periplasm)
   ATP [cytosol] + H2O [cytosol] + Phosphatidylethanolamine (ditetradec-7-enoyl, n-C14:1) [cytosol] => ADP [cytosol] + H+ [cytosol] + Phosphate [cytosol] + Phosphatidylethanolamine (ditetradec-7-enoyl, n-C14:1) [periplasm]
   Genes: WP_089405638.1

53. Phosphatidylethanolamine transport via ABC system (n-C16:0, periplasm)
   ATP [cytosol] + H2O [cytosol] + Phosphatidylethanolamine (dihexadecanoyl, n-C16:0) [cytosol] => ADP [cytosol] + H+ [cytosol] + Phosphate [cytosol] + Phosphatidylethanolamine (dihexadecanoyl, n-C16:0) [periplasm]
   Genes: WP_089405044.1 or WP_089405638.1

54. Phosphatidylethanolamine transport via ABC system (n-C16:1, periplasm)
   ATP [cytosol] + H2O [cytosol] + Phosphatidylethanolamine (dihexadec-9enoyl, n-C16:1) [cytosol] => ADP [cytosol] + H+ [cytosol] + Phosphate [cytosol] + Phosphatidylethanolamine (dihexadec-9enoyl, n-C16:1) [periplasm]
   Genes: WP_089405044.1 or WP_089405638.1

55. Phosphatidylethanolamine transport via ABC system (n-C18:0, periplasm)
   ATP [cytosol] + H2O [cytosol] + Phosphatidylethanolamine (dioctadecanoyl, n-C18:0) [cytosol] => ADP [cytosol] + H+ [cytosol] + Phosphate [cytosol] + Phosphatidylethanolamine (dioctadecanoyl, n-C18:0) [periplasm]
   Genes: WP_089405044.1 or WP_089405638.1

56. Phosphatidylethanolamine transport via ABC system (n-C18:1, periplasm)
   ATP [cytosol] + H2O [cytosol] + Phosphatidylethanolamine (dioctadec-11-enoyl, n-C18:1) [cytosol] => ADP [cytosol] + H+ [cytosol] + Phosphate [cytosol] + Phosphatidylethanolamine (dioctadec-11-enoyl, n-C18:1) [periplasm]
   Genes: WP_089405044.1 or WP_089405638.1

57. Phosphatidylglycerol transport via ABC system (n-C12:0, periplasm)
   ATP [cytosol] + H2O [cytosol] + Phosphatidylglycerol (didodecanoyl, n-C12:0) [cytosol] => ADP [cytosol] + H+ [cytosol] + Phosphate [cytosol] + Phosphatidylglycerol (didodecanoyl, n-C12:0) [periplasm]
   Genes: WP_089405638.1

58. Phosphatidylglycerol transport via ABC system (n-C14:0, periplasm)
   ATP [cytosol] + H2O [cytosol] + Phosphatidylglycerol (ditetradecanoyl, n-C14:0) [cytosol] => ADP [cytosol] + H+ [cytosol] + Phosphate [cytosol] + Phosphatidylglycerol (ditetradecanoyl, n-C14:0) [periplasm]
   Genes: WP_089405638.1

59. Phosphatidylglycerol transport via ABC system (n-C14:1, periplasm)
   ATP [cytosol] + H2O [cytosol] + Phosphatidylglycerol (ditetradec-7-enoyl, n-C14:1) [cytosol] => ADP [cytosol] + H+ [cytosol] + Phosphate [cytosol] + Phosphatidylglycerol (ditetradec-7-enoyl, n-C14:1) [periplasm]
   Genes: WP_089405638.1

60. Phosphatidylglycerol transport via ABC system (n-C16:0, periplasm)
   ATP [cytosol] + H2O [cytosol] + Phosphatidylglycerol (dihexadecanoyl, n-C16:0) [cytosol] => ADP [cytosol] + H+ [cytosol] + Phosphate [cytosol] + Phosphatidylglycerol (dihexadecanoyl, n-C16:0) [periplasm]
   Genes: WP_089405638.1

61. Phosphatidylglycerol transport via ABC system (n-C16:1, periplasm)
   ATP [cytosol] + H2O [cytosol] + Phosphatidylglycerol (dihexadec-9-enoyl, n-C16:1) [cytosol] => ADP [cytosol] + H+ [cytosol] + Phosphate [cytosol] + Phosphatidylglycerol (dihexadec-9-enoyl, n-C16:1) [periplasm]
   Genes: WP_089405638.1

62. Phosphatidylglycerol transport via ABC system (n-C18:0, periplasm)
   ATP [cytosol] + H2O [cytosol] + Phosphatidylglycerol (dioctadecanoyl, n-C18:0) [cytosol] => ADP [cytosol] + H+ [cytosol] + Phosphate [cytosol] + Phosphatidylglycerol (dioctadecanoyl, n-C18:0) [periplasm]
   Genes: WP_089405638.1

63. Phosphatidylglycerol transport via ABC system (n-C18:1, periplasm)
   ATP [cytosol] + H2O [cytosol] + Phosphatidylglycerol (dioctadec-11-enoyl, n-C18:1) [cytosol] => ADP [cytosol] + H+ [cytosol] + Phosphate [cytosol] + Phosphatidylglycerol (dioctadec-11-enoyl, n-C18:1) [periplasm]
   Genes: WP_089405638.1

64. Phosphatidylglycerophosphate transport via ABC system (n-C16:0, periplasm)
   ATP [cytosol] + H2O [cytosol] + Phosphatidylglycerophosphate (dihexadecanoyl, n-C16:0) [cytosol] => ADP [cytosol] + H+ [cytosol] + Phosphate [cytosol] + Phosphatidylglycerophosphate (dihexadecanoyl, n-C16:0) [periplasm]
   Genes: WP_089405044.1 or WP_089405638.1

65. Protoheme transport via ABC system (periplasm), EC 3.6.3.41
   ATP [cytosol] + H2O [cytosol] + Protoheme [cytosol] => ADP [cytosol] + H+ [cytosol] + Phosphate [cytosol] + Protoheme [periplasm]

66. Inorganic diphosphatase (one proton translocation) (periplasm), EC 3.6.1.1
   H2O [cytosol] + Diphosphate [cytosol] => 2 Phosphate [cytosol] + H+ [periplasm]
   Genes: WP_089405238.1

67. L-Prolinylglycine (Pro-Gly) transport via ABC system (periplasm)
   ATP [cytosol] + H2O [cytosol] + L-Prolinylglycine [periplasm] => ADP [cytosol] + H+ [cytosol] + Phosphate [cytosol] + L-Prolinylglycine [cytosol]
   Genes: (WP_089404759.1 and WP_089405843.1 and WP_089405937.1 and WP_089406039.1 and WP_089406040.1) or (WP_089405843.1 and WP_089405937.1 and WP_089406037.1 and WP_089406039.1 and WP_089406040.1)

68. Putrescine transport in via proton symport
   H+ [periplasm] + Putrescine [periplasm] => H+ [cytosol] + Putrescine [cytosol]
   Genes: WP_089403169.1

69. D-ribose transport via ABC system (periplasm), EC 3.6.3.17
   ATP [cytosol] + H2O [cytosol] + D-Ribose [periplasm] => ADP [cytosol] + H+ [cytosol] + Phosphate [cytosol] + D-Ribose [cytosol]
   Genes: WP_089403416.1

70. Salmochelin S4 transport via ABC system periplasm
   ATP [cytosol] + H2O [cytosol] + Salmochelin-S4 [cytosol] => ADP [cytosol] + H+ [cytosol] + Phosphate [cytosol] + Salmochelin-S4 [periplasm]
   Genes: WP_089405043.1

71. Shikimate transport in via proton symport (periplasm)
   H+ [periplasm] + Shikimate [periplasm] => H+ [cytosol] + Shikimate [cytosol]
   Genes: WP_089405642.1

72. Thymidine transport in via proton symport (periplasm)
   H+ [periplasm] + Thymidine [periplasm] <=> H+ [cytosol] + Thymidine [cytosol]

73. L-threonine efflux transport via proton antiport (periplasm)
   L-Threonine [cytosol] + H+ [periplasm] => H+ [cytosol] + L-Threonine [periplasm]
   Genes: WP_089402632.1

74. Uracil transport in via proton symport (periplasm)
   H+ [periplasm] + Uracil [periplasm] => H+ [cytosol] + Uracil [cytosol]
   Genes: WP_089405317.1

75. Uridine transport in via proton symport (periplasm)
   H+ [periplasm] + Uridine [periplasm] <=> H+ [cytosol] + Uridine [cytosol]

76. L-arabinose transport via proton symport (periplasm)
   L-Arabinose [periplasm] + H+ [periplasm] <=> L-Arabinose [cytosol] + H+ [cytosol]
   Genes: WP_089404734.1

77. L-arabinose transport via proton antiport (periplasm)
   L-Arabinose [cytosol] + H+ [periplasm] => H+ [cytosol] + L-Arabinose [periplasm]
   Genes: WP_089406207.1

78. Arsenate reversible transport via symport (periplasm)
   H+ [periplasm] + Arsenate [periplasm] <=> Arsenate [cytosol] + H+ [cytosol]
   Genes: WP_089404718.1

79. Arsenate transporter via sodium antiport (periplasm)
   Arsenate [cytosol] + Sodium [periplasm] => Sodium [cytosol] + Arsenate [periplasm]

80. L-cysteine uptake via ABC system (periplasm), EC 3.6.3.21
   ATP [cytosol] + H2O [cytosol] + L-Cysteine [periplasm] => ADP [cytosol] + L-Cysteine [cytosol] + H+ [cytosol] + Phosphate [cytosol]
   Genes: WP_089403080.1 and WP_089403385.1 and WP_089404470.1

81. L-cysteine export via facilitated transport
   L-Cysteine [cytosol] => L-Cysteine [periplasm]
   Genes: WP_089403967.1 or WP_089404819.1

82. Glutathione export via ABC system (cytoplasm to periplasm)
   ATP [cytosol] + Reduced glutathione [cytosol] + H2O [cytosol] => ADP [cytosol] + H+ [cytosol] + Phosphate [cytosol] + Reduced glutathione [periplasm]
   Genes: WP_089405534.1

83. Reduced glutathione via ABC system (periplasm)
   ATP [cytosol] + H2O [cytosol] + Reduced glutathione [periplasm] => ADP [cytosol] + Reduced glutathione [cytosol] + H+ [cytosol] + Phosphate [cytosol]
   Genes: (WP_089404590.1 and WP_089405842.1 and WP_089405843.1 and WP_089405938.1) or (WP_089405842.1 and WP_089405843.1 and WP_089405936.1 and WP_089405938.1)

84. Lactose transport via proton aniport (periplasm)
   Lactose [cytosol] + H+ [periplasm] => H+ [cytosol] + Lactose [periplasm]
   Genes: WP_089406207.1

85. Lactose transport via proton symport (periplasm)
   H+ [periplasm] + Lactose [periplasm] <=> H+ [cytosol] + Lactose [cytosol]

86. Melibiose transport in via symport (periplasm)
   H+ [periplasm] + Melibiose [periplasm] => H+ [cytosol] + Melibiose [cytosol]
   Genes: WP_089402369.1

87. Melibiose transport in via antiport (periplasm)
   Melibiose [cytosol] + H+ [periplasm] => H+ [cytosol] + Melibiose [periplasm]
   Genes: WP_089406207.1

Genes: WP_089403783.1, WP_089404759.1, WP_089405843.1, WP_089405937.1, WP_089406039.1, WP_089406040.1, WP_089406037.1, WP_089404734.1, WP_089406207.1, WP_089402281.1, WP_089404718.1, WP_089403018.1, WP_089403846.1, WP_089404692.1, WP_089404056.1, WP_089404966.1, WP_089404968.1, WP_089403080.1, WP_089403385.1, WP_089404470.1, WP_089403967.1, WP_089404819.1, WP_089403193.1, WP_089404537.1, WP_089405043.1, WP_089405277.1, WP_089405575.1, WP_089403544.1, WP_089405534.1, WP_089404590.1, WP_089405842.1, WP_089405938.1, WP_089405936.1, WP_089406169.1, WP_089402476.1, WP_089403856.1, WP_089406052.1, WP_089406082.1, WP_089406083.1, WP_089402369.1, WP_089405375.1, WP_089405638.1, WP_089405044.1, WP_089405238.1, WP_089403169.1, WP_089403416.1, WP_089405642.1, WP_089402632.1, WP_089405317.1

Subsystem: Transport, Inner Membrane